TCA cycle in Rothia nasimurium PT 32
Subsystem of EMBL GEMs Rothia nasimurium PT 32, a genome-scale metabolic model of Rothia nasimurium PT 32. It holds 3 reactions and 5 genes.
The model file names no subsystems; reactions are grouped by the subsystem or pathway that their identifiers have in BiGG, VMH, KEGG or MetaCyc, so a group may be only a fragment of its pathway.

reaction | equation | compartment | EC | gene rule | PMID
Pyruvate carboxylase | ATP + Bicarbonate + Pyruvate -> ADP + H+ + Oxaloacetate + Phosphate | cytosol | 6.4.1.1 | WP_083091687.1 or WP_083091798.1 | -
Pyruvate dehydrogenase (dihydrolipoamide dehydrogenase) reversible | NAD+ + Dihydrolipoamide -> H+ + NADH + Lipoamide | cytosol | 1.8.1.4 | WP_083091730.1 or (WP_083091470.1 and WP_083093624.1) | -
Oxoglutarate dehydrogenase (lipoamide) | 2-Oxoglutarate + H+ + Lipoamide <-> CO2 + S Succinyldihydrolipoamide | cytosol | 1.2.4.2 | - | -